One subsystem of 2683196.3 (emmamglass/ProbioticsAndWomensHealth), a genome-scale metabolic model of Pigmentibacter ruber: 27 reactions and 28 genes.
The model file names no subsystems; reactions are grouped by the subsystem or pathway that their identifiers have in BiGG, VMH, KEGG or MetaCyc, so a group may be only a fragment of its pathway.
The model names genes by KEGG entries, such as sbf:JCM31447_12310. These are probably homologs, not this organism's own genes.

1. ARGDC, EC 4.1.1.19
   L-Arginine + H+ ⇌ Agmatine + CO2  (cytosol)
   Genes: sbf:JCM31447_12310

2. AGMATINE-DEIMINASE-RXN, EC 3.5.3.12
   H2O + Agmatine → NH3 + N-Carbamoylputrescine  (cytosol)
   Genes: sbf:JCM31447_26490

3. N-Carbamoylputrescine amidohydrolase, EC 3.5.1.53
   N-Carbamoylputrescine + H2O + 2 H+ → CO2 + NH3 + Putrescine  (cytosol)
   Genes: sbf:JCM31447_26480

4. L-erythro-4-Hydroxyglutamate:NAD+ oxidoreductase, EC 1.5.1.12, 1.5.99.8
   4-Hydroxy-L-glutamate + NADH + 2 H+ ⇌ L-4-Hydroxyglutamatesemialdehyde + H2O + NAD  (cytosol)
   Genes: sbf:JCM31447_28680 or nfl:COO91_01507

5. L-erythro-4-Hydroxyglutamate:2-oxoglutarate aminotransferase, EC 2.6.1.1, 2.6.1.23
   (2S,4R)-2-amino-4-hydroxypentanedioate + 2-Oxoglutarate ⇌ (2R)-2-hydroxy-4-oxopentanedioate + L-Glutamate  (cytosol)
   Genes: lmay:DPV73_15890 or nmr:Nmar_0546 or sbf:JCM31447_07590 or cbv:U729_82 or sbf:JCM31447_20410

6. L-Glutamate 5-semialdehyde:NAD+ oxidoreductase, EC 1.2.1.88, 1.5.1.12
   L-Glutamate5-semialdehyde + H2O + NAD ⇌ NADH + L-Glutamate + 2 H+  (cytosol)
   Genes: sbf:JCM31447_28680 or nfl:COO91_01507

7. Amino-Acid N-Acetyltransferase, EC 2.3.1.1
   Acetyl-CoA + L-Glutamate → N-Acetyl-L-glutamate + CoA + H+  (cytosol)
   Genes: bcl:ABC3042

8. N-Succinyl-L-Glutamate Amidohydrolase, EC 3.5.1.96
   H2O + N-Succinyl-L-glutamate ⇌ L-Glutamate + Succinate  (cytosol)
   Genes: sbf:JCM31447_16600

9. L-Ornithine:2-oxo-acid aminotransferase, EC 2.6.1.13
   2-Oxoglutarate + Ornithine ⇌ L-Glutamate + L-Glutamate5-semialdehyde  (cytosol)
   Genes: sbf:JCM31447_24180 or gru:GCWB2_08140

10. ATP-L-glutamate 5-phosphotransferase, EC 2.7.2.11
   ATP + L-Glutamate ⇌ ADP + L-Glutamyl 5-phosphate  (cytosol)
   Genes: lok:Loa_02176

11. Glutamate-5-Semialdehyde Dehydrogenase, Glyoxysome, EC 1.2.1.41
   L-Glutamyl 5-phosphate + NADPH + H+ → NADP + Phosphate + L-Glutamate5-semialdehyde  (cytosol)
   Genes: tmc:LMI_3094

12. Carbamoyl-phosphate:L-ornithine carbamoyltransferase, EC 2.1.3.3
   Ornithine + Carbamoylphosphate → Citrulline + Phosphate + H+  (cytosol)
   Genes: sbf:JCM31447_27870

13. N-Succinyl-L-Glutamate 5-Semialdehyde:Nad+ Oxidoreductase, EC 1.2.1.-, 1.2.1.71
   N-Succinyl-L-glutamate 5-semialdehyde + H2O + NAD ⇌ N-Succinyl-L-glutamate + NADH + 2 H+  (cytosol)
   Genes: bbat:Bdt_0121

14. HPROa, EC 1.5.1.2
   trans-4-Hydroxy-L-proline + NAD ⇌ 3-Hydroxy-L-1-pyrroline-5-carboxylate + NADH + 2 H+  (cytosol)
   Genes: sbf:JCM31447_23940

15. L-hydroxyproline dehydrogenase (NADP), EC 1.5.1.2
   NADP + trans-4-Hydroxy-L-proline ⇌ NADPH + 2 H+ + 3-Hydroxy-L-1-pyrroline-5-carboxylate  (cytosol)
   Genes: sbf:JCM31447_23940

16. N-Acetylputrescine:oxygen, EC 1.4.3.4
   N-Acetylputrescine + H2O + O2 → NH3 + H2O2 + N4-Acetylaminobutanal  (cytosol)
   Genes: tom:BWR18_15485

17. N4-Acetylaminobutanal:NAD+ oxidoreductase, EC 1.2.1.3
   N4-Acetylaminobutanal + H2O + NAD ⇌ 4-Acetamidobutanoate + NADH + 2 H+  (cytosol)
   Genes: sld:T261_0279

18. Creatinine iminohydrolase, EC 3.5.4.1, 3.5.4.21
   Creatinine + H2O + H+ ⇌ N-Methylhydantoin + NH3  (cytosol)
   Genes: sbf:JCM31447_19440

19. Spermidine Dehydrogenase, EC 1.5.3.14, 1.5.99.6
   H2O + O2 + Spermidine → 1,3-Propanediamine + H2O2 + 4-Aminobutanal  (cytosol)
   Genes: sbf:JCM31447_18670

20. 4-Aminobutyraldehyde:NAD+ oxidoreductase, EC 1.2.1.3
   4-Aminobutanal + H2O + NADP ⇌ GABA + NADPH + 2 H+  (cytosol)
   Genes: sld:T261_0279

21. 1-pyrroline dehydrogenase, EC 1.2.1.-, 1.2.1.19, 1.2.1.3
   H2O + NAD + 4-Aminobutanal ⇌ NADH + 2 H+ + GABA  (cytosol)
   Genes: sld:T261_0279

22. Ornithine Decarboxylase, EC 4.1.1.17
   Ornithine + H+ → CO2 + Putrescine  (cytosol)
   Genes: nsh:GXM_10276

23. L-Ornithine Ammonia-Lyase (Cyclizing; L-Proline-Forming), EC 4.3.1.12
   Ornithine → L-Proline + NH3  (cytosol)
   Genes: yfr:AW19_3299

24. 1-pyrroline-5-carboxylate reductase, EC 1.5.1.2
   L-Proline + NADP ⇌ NADPH + 2 H+ + 1-Pyrroline-5-carboxylate  (cytosol)
   Genes: sbf:JCM31447_23940

25. 1-pyrroline-5-carboxylate reductase, EC 1.5.1.2
   NAD + L-Proline ⇌ NADH + 2 H+ + 1-Pyrroline-5-carboxylate  (cytosol)
   Genes: sbf:JCM31447_23940

26. 4-Guanidinobutanamide amidohydrolase, EC 3.5.1.4
   4-Guanidinobutanamide + H2O → 4-Guanidinobutanoate + NH3  (cytosol)
   Genes: lagg:B0E33_10030 or vei:Veis_0353

27. ARGININE-DEIMINASE-RXN, EC 3.5.3.6
   H2O + L-Arginine → NH3 + Citrulline  (cytosol)
   Genes: sbf:JCM31447_06290

Subsystem: Arginine and proline metabolism